EMBL GEMs Enterococcus haemoperoxidus ATCC BAA 382: Glycine and Serine Metabolism
Organism: Enterococcus haemoperoxidus ATCC BAA 382
9 reactions and 10 genes.
The model file names no subsystems; reactions are grouped by the subsystem or pathway that their identifiers have in BiGG, VMH, KEGG or MetaCyc, so a group may be only a fragment of its pathway.

1. D-serine dehydrogenase
   Nicotinamide adenine dinucleotide phosphate + D-Serine ⇌ 2-Aminomalonate semialdehyde + H+ + Nicotinamide adenine dinucleotide phosphate - reduced  (cytosol)
   Genes: WP_010761527.1

2. L-serine dehydrogenase, EC 1.1.1.276
   Nicotinamide adenine dinucleotide phosphate + L-Serine ⇌ 2-Aminomalonate semialdehyde + H+ + Nicotinamide adenine dinucleotide phosphate - reduced  (cytosol)
   Genes: WP_010761337.1 or WP_010761527.1

3. Glycerate kinase, EC 2.7.1.31
   ATP + (R)-Glycerate → D-Glycerate 2-phosphate + ADP + H+  (cytosol)
   Genes: WP_010762725.1

4. Phosphoglycerate dehydrogenase, EC 1.1.1.95
   3-Phospho-D-glycerate + Nicotinamide adenine dinucleotide → 3-Phosphohydroxypyruvate + H+ + Nicotinamide adenine dinucleotide - reduced  (cytosol)
   Genes: WP_010760397.1 or WP_010762016.1

5. Phosphoserine transaminase, EC 2.6.1.52
   3-Phosphohydroxypyruvate + L-Glutamate → 2-Oxoglutarate + O-Phospho-L-serine  (cytosol)
   Genes: WP_010762015.1

6. Phosphoserine phosphatase (L-serine), EC 3.1.3.3
   H2O + O-Phospho-L-serine → Phosphate + L-Serine  (cytosol)
   Genes: WP_010760665.1

7. Glycine hydroxymethyltransferase, reversible, EC 2.1.2.1
   L-Serine + 5,6,7,8-Tetrahydrofolate ⇌ Glycine + H2O + 5,10-Methylenetetrahydrofolate  (cytosol)
   Genes: WP_010763352.1

8. L-serine deaminase, EC 4.3.1.19
   L-Serine → Ammonium + Pyruvate  (cytosol)
   Genes: WP_010760574.1 and WP_010760575.1

9. L-threonine dehydrogenase, EC 1.1.1.103
   Nicotinamide adenine dinucleotide + L-Threonine → L-2-Amino-3-oxobutanoate + H+ + Nicotinamide adenine dinucleotide - reduced  (cytosol)

Genes: WP_010761527.1, WP_010763352.1, WP_010762725.1, WP_010761337.1, WP_010760397.1, WP_010762016.1, WP_010762015.1, WP_010760665.1, WP_010760574.1, WP_010760575.1